Organism: Tsuneonella dongtanensis. Proteins placed by automatic annotation (unreviewed entries).

Sub-pathway: isocitrate from oxaloacetate
Step 1 of 2: citrate synthase (unknown stereospecificity) (EC 2.3.3.16); citrate (Si)-synthase (EC 2.3.3.1). Genes: gltA (A6F68_02215, A0A1B2AFB0)
  oxaloacetate + acetyl-CoA + H2O = citrate + CoA + H(+) [RHEA:16845]
Step 2 of 2: aconitate hydratase (EC 4.2.1.3); 2-methylisocitrate dehydratase (EC 4.2.1.99). Genes: acnA (A6F68_01166, A0A1B2AC60)
  citrate = D-threo-isocitrate [RHEA:10336]
  (2S,3R)-3-hydroxybutane-1,2,3-tricarboxylate = 2-methyl-cis-aconitate + H2O [RHEA:17941]

Sub-pathway: succinate from succinyl-CoA (ligase route)
Step 1 of 1: succinate--CoA ligase (ADP-forming) (EC 6.2.1.5); succinate--CoA ligase (GDP-forming) (EC 6.2.1.4). Genes: sucD (A6F68_01316, A0A1B2ACE9)
  succinate + ATP + CoA = succinyl-CoA + ADP + phosphate [RHEA:17661]
  GTP + succinate + CoA = succinyl-CoA + GDP + phosphate [RHEA:22120]
Step 1 of 1: succinate--CoA ligase (ADP-forming) (EC 6.2.1.5); succinate--CoA ligase (GDP-forming) (EC 6.2.1.4); malate--CoA ligase (EC 6.2.1.9). Genes: sucC (A6F68_00635, A0A1B2AAJ8)
  succinate + ATP + CoA = succinyl-CoA + ADP + phosphate [RHEA:17661]
  GTP + succinate + CoA = succinyl-CoA + GDP + phosphate [RHEA:22120]
  (S)-malate + ATP + CoA = (S)-malyl-CoA + ADP + phosphate [RHEA:26193]

Sub-pathway: fumarate from succinate (eukaryal route)
Step 1 of 1: succinate dehydrogenase (EC 1.3.5.1). Genes: sdhA (A6F68_01943, A0A1B2AEC3), sdhB (A6F68_02269, A0A1B2AF38)
  a quinone + succinate = fumarate + a quinol [RHEA:40523]

Sub-pathway: (S)-malate from fumarate
Step 1 of 1: fumarate hydratase (EC 4.2.1.2). Genes: fumC (A6F68_01533, A0A1B2AD77)
  (S)-malate = fumarate + H2O [RHEA:12460]

Not placed at a step:
Other members. Genes: A6F68_01942 (A0A1B2AE63)

Pathway: tricarboxylic acid cycle (carbohydrate metabolism) in Tsuneonella dongtanensis.
